A KEGG organism pathway
Organism: Candidatus Planktophila lacus (Prokaryotes > Bacteria > Actinomycetota > Planktophila)
Projected from a reference pathway through KEGG orthologs, so not all of it need apply to this organism.

[Interactions and regulation (reference wiring, genes placed by orthology)]
  Key: -> activation, -| inhibition, => induced expression, =| repressed expression, --- binding, -+- dissociation, ..> indirect effect, -/- lost interaction, ... state change.
  beta-Lactam antibiotics -| A1s21148_04870 [mrdA]; A1s21148_02940 [ftsI]

[Genes]
  A1s21148_04870: penicillin-binding protein 2 [K05515; EC 3.4.16.4]
  A1s21148_02940: cell division protein FtsI (penicillin-binding protein 3) [K03587; EC 3.4.16.4]

Name of this pathway: beta-Lactam resistance - Candidatus Planktophila lacus
KEGG pathway plan01501
Class: Human Diseases > Drug resistance: antimicrobial

The beta-lactam antibiotics are the most widely used group of antibiotics, which exert their effect by interfering with the structural crosslinking of peptidoglycans in bacterial cell walls. Over the past decades, a rapid increase in the number of beta-lactam-resistant clinical isolates is observed. Bacterial resistance to beta-lactam antibiotics can be achieved by any of the following strategies: producing inactivating enzymes called beta-lactamases, altering the beta-lactam targets of penicillin-binding proteins (PBPs), reducing transport of beta-lactams into the periplasmic space via changes in porins, and using the mechanisms for exclusion of beta-lactams by way of efflux pumps. Resistance may result from intrinsic properties of organisms, through gene mutations, and through plasmid- and transposon-specified genes.
